A KEGG organism pathway
Organism: Shewanella yunxiaonensis (Prokaryotes > Bacteria > other Gammaproteobacteria > Shewanella)
The steps and any description are KEGG's general ones. This genome's genes are matched to them by orthology.

Reaction sequence 1
(1) Pyruvate => (S)-2-Acetolactate. (S)-2-Acetolactate + CO2 <=> 2 Pyruvate (R00226, EC 2.2.1.6). Catalysed by acetolactate synthase I/II/III large subunit: KDN34_01530, KDN34_10185; acetolactate synthase I/III small subunit: ilvN (KDN34_10190); acetolactate synthase II small subunit: ilvM (KDN34_01535).
(2) (S)-2-Acetolactate <=> 3-Hydroxy-3-methyl-2-oxobutanoic acid (R05071, EC 1.1.1.86). Catalysed by ketol-acid reductoisomerase: ilvC (KDN34_01525).
(3) 3-Hydroxy-3-methyl-2-oxobutanoic acid <=> (R)-2,3-Dihydroxy-3-methylbutanoate. (R)-2,3-Dihydroxy-3-methylbutanoate + NADP+ <=> 3-Hydroxy-3-methyl-2-oxobutanoic acid + NADPH + H+ (R04440, EC 1.1.1.86). Catalysed by ketol-acid reductoisomerase: ilvC.
- Alternative to steps 2-3: (S)-2-Acetolactate => (R)-2,3-Dihydroxy-3-methylbutanoate. (R)-2,3-Dihydroxy-3-methylbutanoate + NADP+ <=> (S)-2-Acetolactate + NADPH + H+ (R04439, EC 1.1.1.86). Catalysed by ketol-acid reductoisomerase: ilvC.
(4) (R)-2,3-Dihydroxy-3-methylbutanoate => 3-Methyl-2-oxobutanoic acid. (R)-2,3-Dihydroxy-3-methylbutanoate <=> 3-Methyl-2-oxobutanoic acid + H2O (R04441, EC 4.2.1.9). Catalysed by dihydroxy-acid dehydratase: ilvD (KDN34_01540).
(5) 3-Methyl-2-oxobutanoic acid => L-Valine. L-Valine + 2-Oxoglutarate <=> 3-Methyl-2-oxobutanoic acid + L-Glutamate (R01214, EC 2.6.1.42). Catalysed by branched-chain amino acid aminotransferase: KDN34_15850.
(6) New starting compound: 2-Oxobutanoate => (S)-2-Aceto-2-hydroxybutanoate. Pyruvate + 2-Oxobutanoate <=> (S)-2-Aceto-2-hydroxybutanoate + CO2 (R08648, EC 2.2.1.6). Catalysed by acetolactate synthase I/II/III large subunit: KDN34_01530, KDN34_10185; acetolactate synthase I/III small subunit: ilvN; acetolactate synthase II small subunit: ilvM.
(7) (S)-2-Aceto-2-hydroxybutanoate <=> (R)-3-Hydroxy-3-methyl-2-oxopentanoate (R05069, EC 1.1.1.86). Catalysed by ketol-acid reductoisomerase: ilvC.
(8) (R)-3-Hydroxy-3-methyl-2-oxopentanoate <=> (R)-2,3-Dihydroxy-3-methylpentanoate. (R)-2,3-Dihydroxy-3-methylpentanoate + NADP+ <=> (R)-3-Hydroxy-3-methyl-2-oxopentanoate + NADPH + H+ (R05068, EC 1.1.1.86). Catalysed by ketol-acid reductoisomerase: ilvC.
(9) (R)-2,3-Dihydroxy-3-methylpentanoate => (S)-3-Methyl-2-oxopentanoic acid. (R)-2,3-Dihydroxy-3-methylpentanoate <=> (S)-3-Methyl-2-oxopentanoic acid + H2O (R05070, EC 4.2.1.9). Catalysed by dihydroxy-acid dehydratase: ilvD.
(10) (S)-3-Methyl-2-oxopentanoic acid => L-Isoleucine. L-Isoleucine + 2-Oxoglutarate <=> (S)-3-Methyl-2-oxopentanoic acid + L-Glutamate (R02199, EC 2.6.1.42). Catalysed by branched-chain amino acid aminotransferase: KDN34_15850.

Reaction sequence 2
(1) 3-Methyl-2-oxobutanoic acid + Acetyl-CoA => alpha-Isopropylmalate. alpha-Isopropylmalate + CoA <=> Acetyl-CoA + 3-Methyl-2-oxobutanoic acid + H2O (R01213, EC 2.3.3.13). Catalysed by 2-isopropylmalate synthase: leuA (KDN34_01170).
(2) alpha-Isopropylmalate <=> (2R,3S)-3-Isopropylmalate. alpha-Isopropylmalate <=> 2-Isopropylmaleate + H2O (R03968, EC 4.2.1.33). Catalysed by 3-isopropylmalate/(R)-2-methylmalate dehydratase large subunit: leuC (KDN34_01180); 3-isopropylmalate/(R)-2-methylmalate dehydratase small subunit: leuD (KDN34_01185). Then: (2R,3S)-3-Isopropylmalate <=> 2-Isopropylmaleate + H2O (R04001, EC 4.2.1.33). Catalysed by 3-isopropylmalate/(R)-2-methylmalate dehydratase large subunit: leuC; 3-isopropylmalate/(R)-2-methylmalate dehydratase small subunit: leuD.
(3) (2R,3S)-3-Isopropylmalate => 4-Methyl-2-oxopentanoate. (2R,3S)-3-Isopropylmalate + NAD+ <=> (2S)-2-Isopropyl-3-oxosuccinate + NADH + H+ (R04426, EC 1.1.1.85). Catalysed by 3-isopropylmalate dehydrogenase: leuB (KDN34_01175). Then: 4-Methyl-2-oxopentanoate + CO2 <=> (2S)-2-Isopropyl-3-oxosuccinate (R01652). Non-enzymatic.

Reaction sequence 3 (genes listed for only part of it)
(1) Pyruvate => (R)-2-Methylmalate. Reaction R07399. No gene is listed for this step.
(2) (R)-2-Methylmalate => 2-Methylmaleate. (R)-2-Methylmalate <=> 2-Methylmaleate + H2O (R03896, EC 4.2.1.35). Catalysed by 3-isopropylmalate/(R)-2-methylmalate dehydratase large subunit: leuC; 3-isopropylmalate/(R)-2-methylmalate dehydratase small subunit: leuD.
(3) 2-Methylmaleate => D-erythro-3-Methylmalate. 2-Methylmaleate + H2O <=> D-erythro-3-Methylmalate (R03898, EC 4.2.1.35). Catalysed by 3-isopropylmalate/(R)-2-methylmalate dehydratase large subunit: leuC; 3-isopropylmalate/(R)-2-methylmalate dehydratase small subunit: leuD.
(4) D-erythro-3-Methylmalate => 2-Oxobutanoate. 2-Oxobutanoate + CO2 + NADH + H+ <=> D-erythro-3-Methylmalate + NAD+ (R00994, EC 1.1.1.85). Catalysed by 3-isopropylmalate dehydrogenase: leuB.

Further reactions
- L-Threonine => 2-Oxobutanoate. L-Threonine <=> 2-Oxobutanoate + Ammonia (R00996, EC 4.3.1.19). Catalysed by threonine dehydratase: ilvA (KDN34_01545).
- 3-Methyl-2-oxobutanoic acid <=> L-Valine. L-Valine + Pyruvate <=> 3-Methyl-2-oxobutanoic acid + L-Alanine (R01215, EC 2.6.1.66). Catalysed by alanine-synthesizing transaminase: KDN34_08895.
- 3-Methyl-2-oxobutanoic acid => L-Valine. L-Valine + H2O + NAD+ <=> 3-Methyl-2-oxobutanoic acid + Ammonia + NADH + H+ (R01434, EC 1.4.1.9). Catalysed by leucine dehydrogenase: KDN34_08020.
- (S)-3-Methyl-2-oxopentanoic acid => L-Isoleucine. L-Isoleucine + NAD+ + H2O <=> (S)-3-Methyl-2-oxopentanoic acid + Ammonia + NADH + H+ (R02196, EC 1.4.1.9). Catalysed by leucine dehydrogenase: KDN34_08020.
- L-Leucine <=> 4-Methyl-2-oxopentanoate. L-Leucine + H2O + NAD+ <=> 4-Methyl-2-oxopentanoate + Ammonia + NADH + H+ (R01088, EC 1.4.1.9). Catalysed by leucine dehydrogenase: KDN34_08020.
- L-Leucine <=> 4-Methyl-2-oxopentanoate. L-Leucine + 2-Oxoglutarate <=> 4-Methyl-2-oxopentanoate + L-Glutamate (R01090, EC 2.6.1.42). Catalysed by branched-chain amino acid aminotransferase: KDN34_15850.

The pathway described above: Valine, leucine and isoleucine biosynthesis - Shewanella yunxiaonensis
KEGG pathway syk00290
Class: Metabolism > Amino acid metabolism

Modules complete in this genome
- Valine/isoleucine biosynthesis, pyruvate => valine / 2-oxobutanoate => isoleucine (M00019)
- Isoleucine biosynthesis, threonine => 2-oxobutanoate => isoleucine (M00570)
- Leucine biosynthesis, 2-oxoisovalerate => 2-oxoisocaproate (M00432)
